Glycogen biosynthesis in Sphingobium quisquiliarum P25

Class: Glycan biosynthesis. Proteins placed by automatic annotation (unreviewed entries).

Member: glucose-1-phosphate adenylyltransferase (EC 2.7.7.27). Genes: glgC (L288_18580, T0HLP6)
  alpha-D-glucose 1-phosphate + ATP + H(+) = ADP-alpha-D-glucose + diphosphate [RHEA:12120]
Member: starch synthase (EC 2.4.1.21). Genes: glgA (L288_18575, T0HRR9)
  [(1->4)-alpha-D-glucosyl](n) + ADP-alpha-D-glucose = [(1->4)-alpha-D-glucosyl](n+1) + ADP + H(+) [RHEA:18189]
Other members. Genes: glgB (L288_18585, T0G950)
